MapMan bin: Chromatin organisation > post-translational histone modification > PRC1 bifunctional histone ubiquitination and methylation reader complex > core components > regulatory component EMF1
Species: Lactuca sativa
Database: MapMan bin assignment (PLAZA 5.0)
Identifier: 12.3.6.1.3
Parent bin: Chromatin organisation > post-translational histone modification > PRC1 bifunctional histone ubiquitination and methylation reader complex > core components

Genes assigned to this bin (2):
- Lsat_1_v5_gn_4_94561
- Lsat_1_v5_gn_6_64101
